glycolate and glyoxylate degradation II

Organism: Rosa chinensis
Source: RchinensisCyc enzyme list, placed on PMN pathways by enzyme name (computationally predicted pathway/genome database)

Identifier: GLYOXDEG-PWY
Synonyms: glyoxylate degradation
Pathway class: Glycolate Degradation
Evidence in the reference record: experimental

Summary (from the reference record of this pathway):
General background: Glycolate as an intermediate of the photorespiration pathway as well as glyoxylate an compound involved in the glyoxylate cycle are compounds that can branch off from those pathways. Both compounds are recycled as carbon and energy source in the glycolate and glyoxylate degradation (this pathway) which channels the metabolism towards the TCA cycle II (plants and fungi), the central component of carbohydrate metabolism. About the pathway: The two reactions of this pathway are embedded in other pathways as well (see photorespiration, glyoxylate cycle). The first step is catalyzed by glycolate dehydrogenase, the enzyme that oxidizes glycolate and forms glyoxylate. It has not been ruled out that the enzyme might be involved in other catalytic activities in vivo as well [PMID 14966218]. The second step is carried out by malate synthase, one of the key enzymes in the glyoxylate cycle. The enzyme has been identified in Arabidopsis and shown to be partially dispensable for lipid utilization and gluconeogenesis in Arabidopsis seedlings [PMID 15272001]. Usually the enzyme participates in storage lipid mobilization in germinating seeds and seedlings of higher plants by catalyzing the condensation of glyoxylate and acetyl coenzyme A to form malate [PMID 2914930].

Reaction steps:
1. an oxidized electron carrier + glycolate => a reduced two electron carrier + glyoxylate (EC 1.1.99.14; GLYCOLATEDEHYDRO-RXN)
   enzyme: glycolate dehydrogenase, encoded by RcHm_v2.0_Chr7g0224761, RcHm_v2.0_Chr3g0477531
2. acetyl-CoA + H2O + glyoxylate => H+ + (S)-malate + coenzyme A (EC 2.3.3.9; MALSYN-RXN)
   enzyme: malate synthase A, encoded by RcHm_v2.0_Chr7g0190721

Genes (3): RcHm_v2.0_Chr7g0224761, RcHm_v2.0_Chr3g0477531, RcHm_v2.0_Chr7g0190721
